Organism: Coffea canephora
Source: MapMan bin assignment (PLAZA 5.0)

Genes assigned to this bin (4):
Cc00_g27010, Cc00_g31940, Cc02_g24030, Cc08_g13180

MapMan bin: Carbohydrate metabolism > nucleotide sugar biosynthesis > UDP-D-galacturonic acid biosynthesis > UDP-D-glucuronic acid 4-epimerase
Identifier: 3.13.4.1
Parent bin: Carbohydrate metabolism > nucleotide sugar biosynthesis > UDP-D-galacturonic acid biosynthesis
